Trehalose biosynthesis in Aliirhizobium smilacinae

Class: Glycan biosynthesis. Proteins placed by automatic annotation (unreviewed entries).

Member: alpha,alpha-trehalose-phosphate synthase (UDP-forming) (EC 2.4.1.15). Genes: otsA (FHP24_09160, A0A5C4XSL2)
  D-glucose 6-phosphate + UDP-alpha-D-glucose = alpha,alpha-trehalose 6-phosphate + UDP + H(+) [RHEA:18889]
Member: trehalose-phosphatase (EC 3.1.3.12). Genes: otsB (FHP24_09155, A0A5C4XSN3)
  alpha,alpha-trehalose 6-phosphate + H2O = alpha,alpha-trehalose + phosphate [RHEA:23420]
Other members. Genes: treZ (FHP24_15980, A0A5C4XIA9)
